Fatty acid biosynthesis in Natronincola peptidivorans

Class: Lipid metabolism. Proteins placed by automatic annotation (unreviewed entries).

Member: beta-ketoacyl-[acyl-carrier-protein] synthase III (EC 2.3.1.180); branched-chain beta-ketoacyl-[acyl-carrier-protein] synthase (EC 2.3.1.300). Genes: fabH (SAMN05660297_00158, A0A1H9YCT2)
  malonyl-[ACP] + acetyl-CoA + H(+) = 3-oxobutanoyl-[ACP] + CO2 + CoA [RHEA:12080]
  2-methylpropanoyl-CoA + malonyl-[ACP] + H(+) = 4-methyl-3-oxopentanoyl-[ACP] + CO2 + CoA [RHEA:42268]
  3-methylbutanoyl-CoA + malonyl-[ACP] + H(+) = 5-methyl-3-oxohexanoyl-[ACP] + CO2 + CoA [RHEA:42272]
  (2S)-2-methylbutanoyl-CoA + malonyl-[ACP] + H(+) = (4S)-4-methyl-3-oxohexanoyl-[ACP] + CO2 + CoA [RHEA:42276]
Member: 3-oxoacyl-[acyl-carrier-protein] reductase (EC 1.1.1.100). Genes: SAMN05660297_00161 (A0A1H9YCN9), SAMN05660297_00602 (A0A1H9ZKN4)
  a (3R)-hydroxyacyl-[ACP] + NADP(+) = a 3-oxoacyl-[ACP] + NADPH + H(+) [RHEA:17397]
Member: beta-ketoacyl-[acyl-carrier-protein] synthase I (EC 2.3.1.41); beta-ketoacyl-[acyl-carrier-protein] synthase II (EC 2.3.1.179). Genes: SAMN05660297_00163 (A0A1H9YCW6)
  a fatty acyl-[ACP] + malonyl-[ACP] + H(+) = a 3-oxoacyl-[ACP] + holo-[ACP] + CO2 [RHEA:22836]
  (9Z)-hexadecenoyl-[ACP] + malonyl-[ACP] + H(+) = 3-oxo-(11Z)-octadecenoyl-[ACP] + holo-[ACP] + CO2 [RHEA:55040]
Other members. Genes: acpP (SAMN05660297_00162, A0A1H9YD36), acpP (SAMN05660297_01863, A0A1I0D4S3)
